L-phenylalanine biosynthesis in Rothia mucilaginosa DY-18

Class: Amino-acid biosynthesis. Proteins placed by automatic annotation (unreviewed entries).

Sub-pathway: phenylpyruvate from prephenate
Step 1 of 1: prephenate dehydratase (EC 4.2.1.51). Genes: pheA (RMDY18_01090, D2NQL5)
  prephenate + H(+) = 3-phenylpyruvate + CO2 + H2O [RHEA:21648]
